Ubiquinone biosynthesis in Pseudoalteromonas piscicida

Class: Cofactor biosynthesis. Proteins placed by automatic annotation (unreviewed entries).

Member: 4-hydroxybenzoate polyprenyltransferase (EC 2.5.1.39). Genes: ubiA (CEX98_11840, A0A2A5JQ71)
  all-trans-octaprenyl diphosphate + 4-hydroxybenzoate = 4-hydroxy-3-(all-trans-octaprenyl)benzoate + diphosphate [RHEA:27782]
Member: 2-methoxy-6-polyprenyl-1,4-benzoquinol methylase (EC 2.1.1.201); demethylmenaquinone methyltransferase (EC 2.1.1.163). Genes: ubiE (CEX98_15895, A0A2A5JMS2)
  a 2-methoxy-6-(all-trans-polyprenyl)benzene-1,4-diol + S-adenosyl-L-methionine = a 5-methoxy-2-methyl-3-(all-trans-polyprenyl)benzene-1,4-diol + S-adenosyl-L-homocysteine + H(+) [RHEA:28286]
  a 2-demethylmenaquinol + S-adenosyl-L-methionine = a menaquinol + S-adenosyl-L-homocysteine + H(+) [RHEA:42640]
Member: 4-hydroxy-3-polyprenylbenzoate decarboxylase (EC 4.1.1.98). Genes: ubiD (CEX98_19315, A0A2A5JKV0)
  a 4-hydroxy-3-(all-trans-polyprenyl)benzoate + H(+) = a 2-(all-trans-polyprenyl)phenol + CO2 [RHEA:41680]
Member: 3-demethylubiquinol 3-O-methyltransferase (EC 2.1.1.64); 2-polyprenyl-6-hydroxyphenol methylase (EC 2.1.1.222). Genes: ubiG (CEX98_17155, A0A2A5JM51)
  a 3-demethylubiquinol + S-adenosyl-L-methionine = a ubiquinol + S-adenosyl-L-homocysteine + H(+) [RHEA:44380]
  a 3-(all-trans-polyprenyl)benzene-1,2-diol + S-adenosyl-L-methionine = a 2-methoxy-6-(all-trans-polyprenyl)phenol + S-adenosyl-L-homocysteine + H(+) [RHEA:31411]
Other members. Genes: A0A142BM01, CEX98_21740 (A0A2A5JJN8), CEX98_21745 (A0A2A5JKB3), CEX98_18840 (A0A2A5JL90), ubiJ (CEX98_15900, A0A2A5JMR2), ubiB (CEX98_15905, A0A2A5JMU5), ubiK (CEX98_15475, A0A2A5JMY1)
